# Hippo signaling pathway - multiple species - Dendrobates tinctorius (dyeing poison frog)
KEGG pathway dtc04392
Organism: Dendrobates tinctorius (dyeing poison frog) (Eukaryotes > Animals > Amphibians > Anura)
Projected from a reference pathway through KEGG orthologs, so not all of it need apply to this organism.
Class: Environmental Information Processing > Signal transduction

Interactions and regulation (reference wiring, genes placed by orthology):
  Key: -> activation, -| inhibition, => induced expression, =| repressed expression, --- binding, -+- dissociation, ..> indirect effect, -/- lost interaction, ... state change.
  DCHS1/DCHS2 -> the complex of NF2/141069426 [NF2] + FRMD6 (indirect effect)
  CSNK1E -> the complex of NF2/141069426 [NF2] + FRMD6 (indirect effect)
  141078012 [AJUBA] -| SAV1; LATS1/LATS2
  LATS1/LATS2 -| WWTR1/141078060 [YAP1] (phosphorylation)
  WWTR1/141078060 [YAP1] --- TEAD1/141085557 [TEAD]
  DCHS1/DCHS2 -> NF2/141069426 [NF2] (indirect effect)
  CSNK1E -> NF2/141069426 [NF2] (indirect effect)
  LATS1/LATS2 -| 141078060 [YAP1] (phosphorylation)
  141078060 [YAP1] --- TEAD1/141085557 [TEAD]
  LATS1/LATS2 -| 141078060 [YAP1]
  PAK1 -> TEAD1/141085557 [TEAD] (indirect effect)

Genes:
  PAK1 (141051614): p21-activated kinase 1 [K04409; EC 2.7.11.1]
  MOB1B (141046537): MOB kinase activator 1 [K06685]
  MOB1A (141084358): MOB kinase activator 1 [K06685]
  LATS1 (141072927): serine/threonine-protein kinase LATS1/2 [K08791; EC 2.7.11.1]
  LATS2 (141096445): serine/threonine-protein kinase LATS1/2 [K08791; EC 2.7.11.1]
  CSNK1E (141052305): casein kinase 1, epsilon [K08960; EC 2.7.11.1]
  141085557: transcriptional enhancer factor [K09448]
  TEAD1 (141092316): transcriptional enhancer factor [K09448]
  RASSF1 (141075470): Ras association domain-containing protein 1 [K09850]
  RASSF2 (141070506): Ras association domain-containing protein 2/4 [K09851]
  RASSF6 (141101334): Ras association domain-containing protein 6 [K09854]
  DCHS1 (141075753): protocadherin-16/23 [K16507]
  DCHS2 (141090524): protocadherin-16/23 [K16507]
  141078012: LIM domain-containing protein [K16682]
  NF2 (141057955): merlin [K16684]
  141069426: merlin [K16684]
  SAV1 (141091938): scaffold protein salvador [K16686]
  141078060: transcriptional coactivator YAP1 [K16687]
  WWTR1 (141095201): WW domain-containing transcription regulator protein 1 [K16820]
  FRMD6 (141092050): FERM domain-containing protein 6 [K16822]
